Pathway: Thiamine metabolism - Kribbella soli
KEGG pathway ksl00730
Organism: Kribbella soli (Prokaryotes > Bacteria > Actinomycetota > Kribbella)
Derived from the reference map by orthology, which does not show that the pathway is active here.
Class: Metabolism > Metabolism of cofactors and vitamins

## Thiamine biosynthesis, archaea, AIR (+ NAD+) => TMP/TPP (module M00896, partly present)
1. Glycine + NAD+ => ADP-5-ethyl-4-methylthiazole-2-carboxylate. Reaction R12026. No gene is listed for this step.
2. ADP-5-ethyl-4-methylthiazole-2-carboxylate => 2-(2-Carboxy-4-methylthiazol-5-yl)ethyl phosphate. Reaction R10711. No gene is listed for this step.
3. New starting compound: Aminoimidazole ribotide => 4-Amino-2-methyl-5-(phosphooxymethyl)pyrimidine. Aminoimidazole ribotide + S-Adenosyl-L-methionine <=> 4-Amino-2-methyl-5-(phosphooxymethyl)pyrimidine + 5'-Deoxyadenosine + L-Methionine + Formate + CO (R03472, EC 4.1.99.17). Catalysed by phosphomethylpyrimidine synthase: thiC (OG809_16340).
4. 4-Amino-2-methyl-5-(phosphooxymethyl)pyrimidine => 4-Amino-5-hydroxymethyl-2-methylpyrimidine diphosphate. ATP + 4-Amino-2-methyl-5-(phosphooxymethyl)pyrimidine <=> ADP + 4-Amino-5-hydroxymethyl-2-methylpyrimidine diphosphate (R04509, EC 2.7.4.7). Catalysed by hydroxymethylpyrimidine/phosphomethylpyrimidine kinase: thiD (OG809_40030).
5. 4-Amino-5-hydroxymethyl-2-methylpyrimidine diphosphate + 2-(2-Carboxy-4-methylthiazol-5-yl)ethyl phosphate => Thiamin monophosphate. 4-Amino-5-hydroxymethyl-2-methylpyrimidine diphosphate + 2-(2-Carboxy-4-methylthiazol-5-yl)ethyl phosphate <=> Thiamin monophosphate + Diphosphate + CO2 (R10712, EC 2.5.1.3). Catalysed by thiamine-phosphate pyrophosphorylase: thiE (OG809_27310).
6. Thiamin monophosphate => Thiamin diphosphate. Reaction R00617. No gene is listed for this step.

## Thiamine salvage pathway, HMP/HET => TMP (module M00899, partly present)
1. 5-(2-Hydroxyethyl)-4-methylthiazole => 4-Methyl-5-(2-phosphooxyethyl)thiazole. Reaction R04448. No gene is listed for this step.
2. New starting compound: 4-Amino-5-hydroxymethyl-2-methylpyrimidine => 4-Amino-2-methyl-5-(phosphooxymethyl)pyrimidine. ATP + 4-Amino-5-hydroxymethyl-2-methylpyrimidine <=> ADP + 4-Amino-2-methyl-5-(phosphooxymethyl)pyrimidine (R03471, EC 2.7.1.49). Catalysed by hydroxymethylpyrimidine/phosphomethylpyrimidine kinase: thiD.
3. 4-Amino-2-methyl-5-(phosphooxymethyl)pyrimidine => 4-Amino-5-hydroxymethyl-2-methylpyrimidine diphosphate. Reaction R04509 (thiD), as in step 4 of module M00896.
4. 4-Amino-5-hydroxymethyl-2-methylpyrimidine diphosphate + 4-Methyl-5-(2-phosphooxyethyl)thiazole => Thiamin monophosphate. 4-Amino-5-hydroxymethyl-2-methylpyrimidine diphosphate + 4-Methyl-5-(2-phosphooxyethyl)thiazole <=> Diphosphate + Thiamin monophosphate (R03223, EC 2.5.1.3). Catalysed by thiamine-phosphate pyrophosphorylase: thiE.

## Further reactions
* Glycine => Iminoglycine. Glycine + Oxygen <=> Iminoglycine + Hydrogen peroxide (R07463, EC 1.4.3.19). Catalysed by glycine oxidase: thiO (OG809_27305).
* Thiamin monophosphate => Thiamine. Thiamin monophosphate + H2O <=> Thiamine + Orthophosphate (R02135, EC 3.1.3.100). Catalysed by ribosome biogenesis GTPase / thiamine phosphate phosphatase: rsgA (OG809_00930), rsgA (OG809_30305).
* Thiamin diphosphate => Thiamin monophosphate. Thiamin diphosphate + H2O <=> Thiamin monophosphate + Orthophosphate (R00615, EC 3.6.1.-). Catalysed by ribosome biogenesis GTPase / thiamine phosphate phosphatase: rsgA.
* Thiamine => 4-Amino-5-hydroxymethyl-2-methylpyrimidine + 5-(2-Hydroxyethyl)-4-methylthiazole. Thiamine + H2O <=> 4-Amino-5-hydroxymethyl-2-methylpyrimidine + 5-(2-Hydroxyethyl)-4-methylthiazole + H+ (R02133, EC 3.5.99.2). Catalysed by thiaminase (transcriptional activator TenA): tenA (OG809_23105).
* 4-Amino-5-aminomethyl-2-methylpyrimidine => 4-Amino-5-hydroxymethyl-2-methylpyrimidine. 4-Amino-5-aminomethyl-2-methylpyrimidine + H2O <=> 4-Amino-5-hydroxymethyl-2-methylpyrimidine + Ammonia (R09993, EC 3.5.99.2). Catalysed by thiaminase (transcriptional activator TenA): tenA.
* D-Glyceraldehyde 3-phosphate + Pyruvate => 1-Deoxy-D-xylulose 5-phosphate. Pyruvate + D-Glyceraldehyde 3-phosphate <=> 1-Deoxy-D-xylulose 5-phosphate + CO2 (R05636, EC 2.2.1.7). Catalysed by 1-deoxy-D-xylulose-5-phosphate synthase: dxs (OG809_29265).
